Gut microbiome atlas model msp_0418: Pyruvate metabolism
Organism: unclassified Gemmiger (metagenomic species pangenome msp_0418)
9 reactions.
The model file names no subsystems; reactions are grouped by the subsystem or pathway that their identifiers have in BiGG, VMH, KEGG or MetaCyc, so a group may be only a fragment of its pathway.

1. ATP:pyruvate,orthophosphate phosphotransferase (rxn00151), EC 2.7.9.1
   PPi + AMP + Phosphoenolpyruvate -> ATP + Phosphate + Pyruvate + H+  (cytosol)

2. Acetyl-CoA:formate C-acetyltransferase (rxn00157), EC 2.3.1.54
   CoA + Pyruvate -> Acetyl-CoA + Formate  (cytosol)

3. (S)-Malate:NADP+ oxidoreductase(oxaloacetate-decarboxylating) (rxn00159), EC 1.1.1.38, 1.1.1.39, 1.1.1.40, 4.1.1.3
   NAD + L-Malate <-> NADH + CO2 + Pyruvate  (cytosol)

4. (S)-Malate:NADP+ oxidoreductase(oxaloacetate-decarboxylating) (rxn00161), EC 1.1.1.38, 1.1.1.39, 1.1.1.40, 4.1.1.3
   NADP + L-Malate <-> NADPH + CO2 + Pyruvate  (cytosol)

5. (R)-Lactate:NAD+ oxidoreductase (rxn00500), EC 1.1.1.28
   NADH + Pyruvate + H+ -> NAD + D-Lactate  (cytosol)

6. Oxaloacetate carboxy-lyase (rxn00162), EC 4.1.1.3
   Oxaloacetate + H+ -> CO2 + Pyruvate  (cytosol)

7. S-(2-Hydroxyacyl)glutathione hydrolase (rxn01274), EC 3.1.2.6
   H2O + (R)-S-Lactoylglutathione -> GSH + H+ + D-Lactate  (cytosol)

8. NTP:pyruvate O2-phosphotransferase (rxn01667), EC 2.7.1.40
   Phosphoenolpyruvate + NDP -> Pyruvate + NTP  (cytosol)

9. (R)-S-Lactoylglutathione methylglyoxal-lyase (isomerizing) (rxn01834), EC 4.4.1.5
   (R)-S-Lactoylglutathione -> GSH + 2-Oxopropanal  (cytosol)